Fatty acid biosynthesis in Nocardia puris

Class: Lipid metabolism. Proteins placed by automatic annotation (unreviewed entries).

Member: beta-ketoacyl-[acyl-carrier-protein] synthase III (EC 2.3.1.180). Genes: fabH (DFR74_11027, A0A366DEB9)
  malonyl-[ACP] + acetyl-CoA + H(+) = 3-oxobutanoyl-[ACP] + CO2 + CoA [RHEA:12080]
Other members. Genes: acpP (DFR74_106249, A0A366DJW1), DFR74_103549 (A0A366DS30)
